Novobiocin biosynthesis in Herpetosiphon aurantiacus (strain ATCC 23779 / DSM 785)
Subsystem of Path2Models BMID000000140310, a genome-scale metabolic model of Herpetosiphon aurantiacus (strain ATCC 23779 / DSM 785). It holds 2 reactions and 3 genes.
The model assigns no subsystems; reactions are grouped by the KEGG pathway of their KEGG reaction, so a group may be only a fragment of its pathway. Arrows are two-way because the pipeline did not curate directions.

1. L-tyrosine:2-oxoglutarate aminotransferase (MNXR32524_i), EC 2.6.1.1, 2.6.1.5, 2.6.1.57, 2.6.1.9
   2-oxoglutarate + L-tyrosine zwitterion <-> 3-(4-hydroxyphenyl)pyruvate + L-glutamate  (intracellular)
   Genes: Haur_3670 or Haur_4535
   KEGG R00734

2. Prephenate:NAD+ oxidoreductase(decarboxylating) (MNXR4402_i), EC 1.3.1.12, 1.3.1.43, 1.3.1.52
   prephenate + NAD(+) <-> NADH(2-) + CO(2) + 3-(4-hydroxyphenyl)pyruvate  (intracellular)
   Genes: Haur_4079
   KEGG R01728